Vitamins and Cofactor Biosynthesis in Oceanibaculum indicum P24
Subsystem of EMBL GEMs Oceanibaculum indicum P24, a genome-scale metabolic model of Oceanibaculum indicum P24. It holds 6 reactions and 4 genes.
The model file names no subsystems; reactions are grouped by the subsystem or pathway that their identifiers have in BiGG, VMH, KEGG or MetaCyc, so a group may be only a fragment of its pathway.

1. Acyl Carrier Protein Synthase (ACPS), EC 3.6.1.-
   Coenzyme A + H2O => 2 H+ + Pantetheine 4'-phosphate + Adenosine 3',5'-bisphosphate  (cytosol)
   Genes: WP_008944920.1

2. Oxygen Independent coproporphyrinogen-III oxidase (CPPPGOAN2)
   2 S-Adenosyl-L-methionine + Coproporphyrinogen III + 2 Nicotinamide adenine dinucleotide phosphate - reduced + 2 Ferredoxin (oxidized form 4:2) => 2 CO2 + 2 5'-Deoxyadenosine + 2 H+ + 2 L-Methionine + 2 Nicotinamide adenine dinucleotide phosphate + Protoporphyrinogen IX + 2 Ferredoxin (reduced form 4:2)  (cytosol)
   Genes: WP_008943115.1

3. Hydroxymethylpyrimidine kinase (CTP) (HMPK2)
   4-Amino-5-hydroxymethyl-2-methylpyrimidine + CTP => 4-Amino-2-methyl-5-phosphomethylpyrimidine + CDP + H+  (cytosol)
   Genes: WP_008946291.1

4. Hydroxymethylpyrimidine kinase (UTP) (HMPK3)
   4-Amino-5-hydroxymethyl-2-methylpyrimidine + UTP => 4-Amino-2-methyl-5-phosphomethylpyrimidine + H+ + UDP  (cytosol)
   Genes: WP_008946291.1

5. Hydroxymethylpyrimidine kinase (GTP) (HMPK4)
   4-Amino-5-hydroxymethyl-2-methylpyrimidine + GTP => 4-Amino-2-methyl-5-phosphomethylpyrimidine + GDP + H+  (cytosol)
   Genes: WP_008946291.1

6. Phosphopantothenate-cysteine ligase (PPNCL), EC 6.3.2.5
   D-4'-Phosphopantothenate + CTP + L-Cysteine => N-((R)-4-Phosphopantothenoyl)-L-cysteine + CDP + H+ + Phosphate  (cytosol)
   Genes: WP_008945571.1

Genes: WP_008944920.1, WP_008943115.1, WP_008946291.1, WP_008945571.1